Pathway: Nitrogen metabolism - Coprococcus sp. ART55/1
KEGG pathway coo00910
Organism: Coprococcus sp. ART55/1 (Prokaryotes > Bacteria > Clostridia > Coprococcus)
The steps and any description are KEGG's general ones. This genome's genes are matched to them by orthology.
Class: Metabolism > Energy metabolism

The biological process of the nitrogen cycle is a complex interplay among different microorganisms catalyzing different reactions, where nitrogen is found in various oxidation states ranging from +5 in nitrate to -3 in ammonia. The core nitrogen cycle involves four reduction pathways and two oxidation pathways. Nitrogen fixation is the process of reducing atmospheric molecular nitrogen to ammonia, a biologically useful reduced form incorporated into amino acids and other vital compounds. The ability of fixing atmospheric nitrogen by the nitrogenase enzyme complex is present in restricted prokaryotes (diazotrophs). The other reduction pathways are assimilatory nitrate reduction and dissimilatory nitrate reduction both for conversion to ammonia, and denitrification. Denitrification is a respiration in which nitrate or nitrite is reduced as a terminal electron acceptor under low oxygen or anoxic conditions, producing gaseous nitrogen compounds (N2, NO and N2O) to the atmosphere. The two oxidation pathways are nitrification and anaerobic ammonium oxidation (anammox). Nitrification is the oxidation of ammonia (NH3) with oxygen into nitrite followed by the oxidation of nitrite into nitrate. The first step is performed by ammonia-oxidizing microorganisms (e.g., Nitrosomonas and Nitrosococcus) and the second step by nitrite-oxidizing microorganisms (e.g., Nitrobacter). Anammox is a biochemical process of oxidizing ammonium (NH4+) into dinitrogen gas (N2) using nitrite as an electron acceptor. It occurs in the anammoxosome, a membrane bound compartment inside the cytoplasm, of anammox bacteria (e.g., Planctomycetes).

## Reactions
  Ammonia => L-Glutamine. ATP + L-Glutamate + Ammonia <=> ADP + Orthophosphate + L-Glutamine (R00253, EC 6.3.1.2). Catalysed by glutamine synthetase: CCU_03190, CCU_29210.
  L-Glutamate <=> Ammonia. L-Glutamate + NADP+ + H2O <=> 2-Oxoglutarate + Ammonia + NADPH + H+ (R00248, EC 1.4.1.13, 1.4.1.4). Catalysed by glutamate dehydrogenase (NADP+): CCU_13410; glutamate synthase (NADPH) large chain: CCU_02050; glutamate synthase (NADPH) small chain: CCU_02040, CCU_13460.
  L-Glutamine => L-Glutamate. 2 L-Glutamate + NADP+ <=> L-Glutamine + 2-Oxoglutarate + NADPH + H+ (R00114, EC 1.4.1.13). Catalysed by glutamate synthase (NADPH) large chain: CCU_02050; glutamate synthase (NADPH) small chain: CCU_02040, CCU_13460.
  HCO3- + Cyanate => Carbamate. Cyanate + H+ + HCO3- <=> CO2 + Carbamate (R03546, EC 4.2.1.104). Catalysed by cyanate lyase: CCU_07630.
